E_coli_KTE31_388739.3_draft (MGXlab/DNNGIOR): Lysine biosynthesis
Organism: Roseobacter sp. SK209-2-6
15 reactions and 12 genes.
The model file names no subsystems; reactions are grouped by the subsystem or pathway that their identifiers have in BiGG, VMH, KEGG or MetaCyc, so a group may be only a fragment of its pathway.

1. N6-(L-1,3-Dicarboxypropyl)-L-lysine:NADP+ oxidoreductase (rxn01663_c0), EC 1.5.1.10
   Saccharopine + H2O + NADP ⇌ 2-Aminoadipate 6-semialdehyde + NADPH + L-Glutamate + H+  (cytosol)
   Genes: fig|388739.3.peg.1420

2. L-2-Aminoadipate:2-oxoglutarate aminotransferase (rxn01423_c0), EC 2.6.1.39
   L-2-Aminoadipate + 2-Oxoglutarate ⇌ 2-Oxoadipate + L-Glutamate  (cytosol)
   Genes: fig|388739.3.peg.1193

3. N-Succinyl-L-2,6-diaminoheptanedioate:2-oxoglutarate amino-transferase (rxn03087_c0), EC 2.6.1.17
   N-Succinyl-L-2,6-diaminopimelate + 2-Oxoglutarate ⇌ N-Succinyl-L-2-amino-6-oxopimelate + L-Glutamate  (cytosol)
   Genes: fig|388739.3.peg.1837

4. N6-(L-1,3-Dicarboxypropyl)-L-lysine:NAD+ oxidoreductase (L-lysine-forming) (rxn00510_c0), EC 1.5.1.7
   H2O + NAD + Saccharopine ⇌ NADH + 2-Oxoglutarate + L-Lysine + H+  (cytosol)
   Genes: fig|388739.3.peg.1418

5. N-Succinyl-LL-2,6-diaminoheptanedioate amidohydrolase (rxn01973_c0), EC 3.5.1.18
   H2O + N-Succinyl-L-2,6-diaminopimelate ⇌ Succinate + LL-2,6-Diaminopimelate  (cytosol)
   Genes: fig|388739.3.peg.1744

6. LL-2,6-Diaminoheptanedioate 2-epimerase (rxn01974_c0), EC 5.1.1.7
   LL-2,6-Diaminopimelate ⇌ meso-2,6-Diaminopimelate  (cytosol)
   Genes: fig|388739.3.peg.4090

7. UDP-N-acetylmuramoyl-L-alanyl-D-glutamate:(L)-meso-2,6-diaminoheptanedioate gamma-ligase (ADP-forming) (rxn02011_c0), EC 6.3.2.13
   UDP-N-acetylmuramoyl-L-alanyl-D-glutamate + ATP + meso-2,6-Diaminopimelate → UDP-N-acetylmuramoyl-L-alanyl-D-gamma-glutamyl-meso-2-6-diaminopimelate + ADP + Phosphate + H+  (cytosol)
   Genes: fig|388739.3.peg.4363

8. UDP-N-acetylmuramoyl-L-alanyl-D-glutamyl-meso-2,6-diaminoheptanedioate:D-alanyl-D-alanine ligase(ADP-forming) (rxn03164_c0), EC 6.3.2.10, 6.3.2.15
   ATP + Ala-Ala + UDP-N-acetylmuramoyl-L-alanyl-D-gamma-glutamyl-meso-2-6-diaminopimelate → ADP + Phosphate + H+ + UDP-N-acetylmuramoyl-L-alanyl-D-glutamyl-6-carboxy-L-lysyl-D-alanyl- D-alanine  (cytosol)
   Genes: fig|388739.3.peg.4364

9. meso-2,6-diaminoheptanedioate carboxy-lyase (L-lysine-forming) (rxn00313_c0), EC 4.1.1.20
   H+ + meso-2,6-Diaminopimelate → CO2 + L-Lysine  (cytosol)
   Genes: fig|388739.3.peg.3626

10. L-aspartate-4-semialdehyde hydro-lyase [adding pyruvate and cyclizing; (2S,4S)-4-hydroxy-2,3,4,5-tetrahydrodipicolinate-forming] (rxn40037_c0), EC 4.3.3.7
   Pyruvate + L-Aspartate4-semialdehyde ⇌ (2S,4S)-4-Hydroxy-2,3,4,5-tetrahydrodipicolinate + H2O + H+  (cytosol)
   Genes: fig|388739.3.peg.17

11. 2,3,4,5-tetrahydrodipicolinate:NADP+ 4-oxidoreductase (rxn39452_c0)
   H2O + NADP + tetrahydrodipicolinate ⇌ NADPH + H+ + (2S,4S)-4-Hydroxy-2,3,4,5-tetrahydrodipicolinate  (cytosol)
   Genes: fig|388739.3.peg.3875

12. 2,3,4,5-tetrahydrodipicolinate:NAD+ 4-oxidoreductase (rxn39451_c0), EC 1.17.1.8
   H2O + NAD + tetrahydrodipicolinate ⇌ NADH + H+ + (2S,4S)-4-Hydroxy-2,3,4,5-tetrahydrodipicolinate  (cytosol)
   Genes: fig|388739.3.peg.3875

13. rxn03012 (rxn03012_c0), EC 3.5.99.-
   L-2-Amino-6-oxopimelate → H2O + H+ + tetrahydrodipicolinate  (cytosol)

14. Succinyl-CoA:2,3,4,5-tetrahydropyridine-2,6-dicarboxylate N-succinyltransferase (rxn03031_c0), EC 2.3.1.117
   tetrahydrodipicolinate + H2O + Succinyl-CoA → CoA + N-Succinyl-L-2-amino-6-oxopimelate  (cytosol)
   Genes: fig|388739.3.peg.1749

15. 2,3,4,5-Tetrahydrodipicolinate:NADP+ oxidoreductase (rxn02929_c0), EC 1.3.1.26
   NADP + tetrahydrodipicolinate ⇌ NADPH + H+ + Dihydrodipicolinate  (cytosol)
   Genes: fig|388739.3.peg.3875

Genes: fig|388739.3.peg.1420, fig|388739.3.peg.4090, fig|388739.3.peg.1193, fig|388739.3.peg.4363, fig|388739.3.peg.3626, fig|388739.3.peg.1418, fig|388739.3.peg.1837, fig|388739.3.peg.4364, fig|388739.3.peg.1749, fig|388739.3.peg.3875, fig|388739.3.peg.1744, fig|388739.3.peg.17